A KEGG organism pathway
Organism: Trichophyton verrucosum (Eukaryotes > Fungi > Ascomycetes > Eurotiomycetes)
Projected from a reference pathway through KEGG orthologs, so not all of it need apply to this organism.

## Genes
- TRV_02305: hypothetical protein [K09490; EC 5.6.1.10]
- TRV_04902: hypothetical protein [K16196; EC 2.7.11.1]
- TRV_01085: hypothetical protein [K08341]
- TRV_01145: hypothetical protein [K04079]
- TRV_02030: hypothetical protein [K22758]
- TRV_04140: hypothetical protein [K08675; EC 3.4.21.53]
- TRV_03711: hypothetical protein [K03237]
- TRV_07528: hypothetical protein [K03238]
- TRV_02829: hypothetical protein [K03242]
- TRV_03014: hypothetical protein [K03239]
- TRV_04600: hypothetical protein [K03754]
- TRV_00441: hypothetical protein [K03241]
- TRV_02889: hypothetical protein [K03680]
- TRV_06469: hypothetical protein [K03240]
- TRV_01674: hypothetical protein [K06269; EC 3.1.3.16]
- TRV_03824: hypothetical protein [K06269; EC 3.1.3.16]
- TRV_07849: hypothetical protein [K04043]
- TRV_05992: hypothetical protein [K04077; EC 5.6.1.7]
- TRV_04550: hypothetical protein [K07203; EC 2.7.11.1]
- TRV_06101: hypothetical protein [K07204]
- TRV_04609: hypothetical protein [K08266]
- TRV_06255: hypothetical protein [K11137]
- TRV_05581: hypothetical protein [K20403]
- TRV_05470: hypothetical protein [K07232; EC 4.3.2.7]

This pathway is Integrated stress response (ISR) signaling pathway - Trichophyton verrucosum.
KEGG pathway tve04156
Class: Cellular Processes > Cell growth and death
